Q7XTP2
Organism: Oryza sativa Japonica Group

Ligands in cell-cell communication lists:
1. Os02g0740700: listed by PlantPhoneDB; from orthologs
2. Q67VB1: listed by PlantPhoneDB; from orthologs